Tryptophan metabolism - Carboxydothermus hydrogenoformans
KEGG pathway chy00380
Organism: Carboxydothermus hydrogenoformans (Prokaryotes > Bacteria > Clostridia > Carboxydothermus)
Projected from a reference pathway through KEGG orthologs, so not all of it need apply to this organism.
Class: Metabolism > Amino acid metabolism

[Reactions]
  2-Oxoadipate => Glutaryl-CoA. 2-Oxoadipate + CoA + NAD+ <=> Glutaryl-CoA + CO2 + NADH + H+ (R01933, EC 1.2.1.-). Catalysed by dihydrolipoyl dehydrogenase: lpdA (CHY_0713).
  Acetoacetyl-CoA => Acetyl-CoA. 2 Acetyl-CoA <=> CoA + Acetoacetyl-CoA (R00238, EC 2.3.1.16, 2.3.1.9). Catalysed by acetyl-CoA C-acetyltransferase: CHY_1288, atoB (CHY_1355), CHY_1604, CHY_1738, CHY_1743.
